MapMan bin: RNA biosynthesis > transcriptional regulation > transcription factor (NAC)
Species: Vaccinium macrocarpon
Database: MapMan bin assignment (PLAZA 5.0)
Identifier: 15.5.17
Parent bin: RNA biosynthesis > transcriptional regulation

Genes assigned to this bin (96):
vmacro12762, vmacro09547, vmacro11825, vmacro01365, vmacro00849, vmacro21613, vmacro23101, vmacro16343, vmacro07441, vmacro00597, vmacro00343, vmacro16447, vmacro06715, vmacro01274, vmacro18183, vmacro11824, vmacro06457, vmacro14333, vmacro08866, vmacro07195, vmacro21202, vmacro11654, vmacro05983, vmacro11673, vmacro18367,
vmacro04998, vmacro13842, vmacro10258, vmacro10257, vmacro06789, vmacro09757, vmacro04424, vmacro03902, vmacro00915, vmacro03325, vmacro22685, vmacro18292, vmacro17278, vmacro07196, vmacro23100, vmacro15594, vmacro10833, vmacro11494, vmacro12492, vmacro17561, vmacro01628, vmacro10529, vmacro09077, vmacro02671, vmacro14334,
vmacro14064, vmacro05698, vmacro07439, vmacro23373, vmacro05873, vmacro01808, vmacro05681, vmacro09780, vmacro01034, vmacro09787, vmacro22460, vmacro11891, vmacro10167, vmacro19151, vmacro09522, vmacro03960, vmacro23374, vmacro18663, vmacro14815, vmacro22461, vmacro04148, vmacro21911, vmacro21500, vmacro16086, vmacro19817,
vmacro15558, vmacro16442, vmacro23191, vmacro21774, vmacro23099, vmacro18509, vmacro02313, vmacro20044, vmacro15880, vmacro20466, vmacro18193, vmacro19078, vmacro04147, vmacro12809, vmacro23375, vmacro07440, vmacro17217, vmacro04433, vmacro19911, vmacro18664, vmacro12646
